Cysteine and methionine metabolism - Nocardioides dokdonensis
KEGG pathway ndk00270
Organism: Nocardioides dokdonensis (Prokaryotes > Bacteria > Actinomycetota > Nocardioides)
Genes are placed on KEGG's reference pathway by orthology. The organism may not use every step.
Class: Metabolism > Amino acid metabolism

## Methionine biosynthesis, aspartate => homoserine => methionine (module M00017, complete in this genome)
1) L-Aspartate => 4-Phospho-L-aspartate. ATP + L-Aspartate <=> ADP + 4-Phospho-L-aspartate (R00480, EC 2.7.2.4). Catalysed by aspartate kinase: ask (I601_1530).
2) 4-Phospho-L-aspartate => L-Aspartate 4-semialdehyde. L-Aspartate 4-semialdehyde + Orthophosphate + NADP+ <=> 4-Phospho-L-aspartate + NADPH + H+ (R02291, EC 1.2.1.11). Catalysed by aspartate-semialdehyde dehydrogenase: asd (I601_1531).
3) L-Aspartate 4-semialdehyde <=> L-Homoserine. L-Homoserine + NAD+ <=> L-Aspartate 4-semialdehyde + NADH + H+ (R01773, EC 1.1.1.3). Catalysed by homoserine dehydrogenase: hom (I601_3943). Alternatively: L-Homoserine + NADP+ <=> L-Aspartate 4-semialdehyde + NADPH + H+ (R01775, EC 1.1.1.3). Catalysed by homoserine dehydrogenase: hom.
4) L-Homoserine <=> O-Succinyl-L-homoserine. Succinyl-CoA + L-Homoserine <=> CoA + O-Succinyl-L-homoserine (R01777, EC 2.3.1.46). Catalysed by homoserine O-acetyltransferase/O-succinyltransferase: metX (I601_1749).
5) O-Succinyl-L-homoserine => L-Cystathionine. O-Succinyl-L-homoserine + L-Cysteine <=> L-Cystathionine + Succinate (R03260, EC 2.5.1.48). Catalysed by cystathionine gamma-synthase: metB_1 (I601_2022), metB_2 (I601_2500).
6) From the product of step 3: L-Homoserine => O-Phospho-L-homoserine. ATP + L-Homoserine <=> ADP + O-Phospho-L-homoserine (R01771, EC 2.7.1.39). Catalysed by homoserine kinase: thrB (I601_3941).
7) O-Phospho-L-homoserine => L-Cystathionine. Reaction R13363. No gene is listed for this step.
8) L-Cystathionine => L-Homocysteine. L-Cystathionine + H2O <=> L-Homocysteine + Ammonia + Pyruvate (R01286, EC 4.4.1.13). Catalysed by cysteine-S-conjugate beta-lyase: patB (I601_1137).
9) L-Homocysteine => L-Methionine. 5-Methyltetrahydrofolate + L-Homocysteine <=> Tetrahydrofolate + L-Methionine (R00946, EC 2.1.1.13). Catalysed by 5-methyltetrahydrofolate--homocysteine methyltransferase: metH (I601_3332).

## Methionine degradation (module M00035, complete in this genome)
1) L-Methionine => S-Adenosyl-L-methionine. Orthophosphate + Diphosphate + S-Adenosyl-L-methionine <=> ATP + L-Methionine + H2O (R00177, EC 2.5.1.6). Catalysed by S-adenosylmethionine synthetase: metK (I601_3026).
2) S-Adenosyl-L-methionine => S-Adenosyl-L-homocysteine. S-Adenosyl-L-methionine + DNA cytosine <=> S-Adenosyl-L-homocysteine + 5-Methylcytosine in DNA (R04858, EC 2.1.1.37). Catalysed by DNA (cytosine-5)-methyltransferase 1: hhaIM (I601_2770).
3) S-Adenosyl-L-homocysteine => L-Homocysteine. S-Adenosyl-L-homocysteine + H2O <=> Adenosine + L-Homocysteine (R00192, EC 3.13.2.1). Catalysed by adenosylhomocysteinase: ahcY (I601_0141).
4) L-Serine + L-Homocysteine => L-Cystathionine. L-Serine + L-Homocysteine <=> L-Cystathionine + H2O (R01290, EC 4.2.1.22). Catalysed by cystathionine beta-synthase: cbs (I601_1991).

## Further reactions
  5'-Methylthioadenosine => S-Methyl-5-thio-D-ribose 1-phosphate. 5'-Methylthioadenosine + Orthophosphate <=> Adenine + S-Methyl-5-thio-D-ribose 1-phosphate (R01402, EC 2.4.2.28). Catalysed by 5'-methylthioadenosine phosphorylase: mtnP (I601_2914); purine-nucleoside/S-methyl-5'-thioadenosine phosphorylase / adenosine deaminase: yfiH (I601_2736).
  L-Methionine => Methanethiol. L-Methionine + H2O <=> Methanethiol + Ammonia + 2-Oxobutanoate (R00654, EC 4.4.1.11). Catalysed by methionine-gamma-lyase: metC (I601_0378).
  Methanethiol => L-Methionine. O-Acetyl-L-homoserine + Methanethiol <=> L-Methionine + Acetate (R00651, EC 2.5.1.49). Catalysed by O-acetylhomoserine (thiol)-lyase: mdeA (I601_1748).
  L-Homoserine => O-Acetyl-L-homoserine. Acetyl-CoA + L-Homoserine <=> CoA + O-Acetyl-L-homoserine (R01776, EC 2.3.1.31). Catalysed by homoserine O-acetyltransferase/O-succinyltransferase: metX.
  O-Acetyl-L-homoserine => L-Homocysteine. O-Acetyl-L-homoserine + Hydrogen sulfide <=> L-Homocysteine + Acetate (R01287, EC 2.5.1.49). Catalysed by O-acetylhomoserine (thiol)-lyase: mdeA.
  O-Acetyl-L-homoserine => L-Homocysteine. O-Acetyl-L-homoserine + Thiosulfate + Thioredoxin + H+ <=> L-Homocysteine + Sulfite + Thioredoxin disulfide + Acetate (R02026). Catalysed by cystathionine gamma-synthase: metB_1, metB_2; O-acetylhomoserine (thiol)-lyase: mdeA.
  O-Acetyl-L-homoserine => L-Cystathionine. O-Acetyl-L-homoserine + L-Cysteine <=> L-Cystathionine + Acetate (R03217, EC 2.5.1.48). Catalysed by cystathionine gamma-synthase: metB_1, metB_2.
  O-Succinyl-L-homoserine => 2-Oxobutanoate. O-Succinyl-L-homoserine + H2O <=> 2-Oxobutanoate + Succinate + Ammonia (R00999, EC 2.5.1.48). Catalysed by cystathionine gamma-synthase: metB_1, metB_2.
  2-Oxobutanoate <=> (S)-2-Aminobutanoate. (S)-2-Aminobutanoate + 2-Oxoglutarate <=> 2-Oxobutanoate + L-Glutamate (R10991, EC 2.6.1.42). Catalysed by branched-chain amino acid aminotransferase: dat (I601_2945), ilvE (I601_2467).
  O-Succinyl-L-homoserine => L-Homocysteine. O-Succinyl-L-homoserine + Hydrogen sulfide <=> L-Homocysteine + Succinate (R01288, EC 2.5.1.48). Catalysed by cystathionine gamma-synthase: metB_1, metB_2.
  L-Cysteine <=> Pyruvate. L-Cysteine + H2O <=> Hydrogen sulfide + Pyruvate + Ammonia (R00782, EC 4.4.1.13). Catalysed by cysteine-S-conjugate beta-lyase: patB.
  Mercaptopyruvate => Pyruvate. Mercaptopyruvate + Thioredoxin <=> Hydrogen sulfide + Pyruvate + Thioredoxin disulfide (R03105, EC 2.8.1.2). Catalysed by thiosulfate/3-mercaptopyruvate sulfurtransferase: cysA_3 (I601_1741), sseA (I601_3600).
  L-Cystine => Thiocysteine. L-Cystine + H2O <=> Pyruvate + Ammonia + Thiocysteine (R02408, EC 4.4.1.13). Catalysed by cysteine-S-conjugate beta-lyase: patB.
  O-Phospho-L-serine <=> 3-Phosphonooxypyruvate. O-Phospho-L-serine + 2-Oxoglutarate <=> 3-Phosphonooxypyruvate + L-Glutamate (R04173, EC 2.6.1.52). Catalysed by phosphoserine aminotransferase: serC (I601_0701).
  3-Phosphonooxypyruvate <=> 3-Phospho-D-glycerate. 3-Phospho-D-glycerate + NAD+ <=> 3-Phosphonooxypyruvate + NADH + H+ (R01513, EC 1.1.1.95). Catalysed by D-3-phosphoglycerate dehydrogenase / 2-oxoglutarate reductase: serA (I601_0499).
  (2R)-3-Sulfolactate <=> 3-Sulfopyruvate. (2R)-3-Sulfolactate + NAD+ <=> 3-Sulfopyruvate + NADH + H+ (R07136, EC 1.1.1.37). Catalysed by malate dehydrogenase: mdh_1 (I601_0266).

## Modules complete in this genome
  Methionine degradation (M00035)
  Methionine biosynthesis, aspartate => homoserine => methionine (M00017)
